Organism: Sequoiadendron giganteum
Source: MapMan bin assignment (PLAZA 5.0)

Genes assigned to this bin (2):
- SEGI_11838
- SEGI_32179

MapMan bin: Protein homeostasis > ubiquitin-proteasome system > 26S proteasome > 19S regulatory particle > non-ATPase components > regulatory component RPN7
Identifier: 19.2.5.2.2.6
Parent bin: Protein homeostasis > ubiquitin-proteasome system > 26S proteasome > 19S regulatory particle > non-ATPase components
